A KEGG organism pathway
Organism: Flavobacterium indicum (Prokaryotes > Bacteria > Bacteroidota > Flavobacterium)
Genes are placed on KEGG's reference pathway by orthology. The organism may not use every step.

[Reactions]
- Phenylacetyl-CoA => 2-(1,2-Epoxy-1,2-dihydrophenyl)acetyl-CoA. Phenylacetyl-CoA + Oxygen + NADPH + H+ <=> 2-(1,2-Epoxy-1,2-dihydrophenyl)acetyl-CoA + H2O + NADP+ (R09838, EC 1.14.13.149). Catalysed by ring-1,2-phenylacetyl-CoA epoxidase subunit PaaE: paaE (KQS_13760).
- (3S)-3-Hydroxyadipyl-CoA => 3-Oxoadipyl-CoA. (3S)-3-Hydroxyadipyl-CoA + NAD+ <=> 3-Oxoadipyl-CoA + NADH + H+ (R06941, EC 1.1.1.157). Catalysed by 3-hydroxybutyryl-CoA dehydrogenase: KQS_05605.
- Phenylpyruvate <=> L-Phenylalanine. L-Phenylalanine + 2-Oxoglutarate <=> Phenylpyruvate + L-Glutamate (R00694, EC 2.6.1.1, 2.6.1.9). Catalysed by aspartate aminotransferase: aspC2 (KQS_08725), aspC1 (KQS_11880); histidinol-phosphate aminotransferase: hisC (KQS_06980).
- Phenylpyruvate => 2-Hydroxyphenylacetate. Phenylpyruvate + Oxygen <=> 2-Hydroxyphenylacetate + CO2 (R01372, EC 1.13.11.27). Catalysed by 4-hydroxyphenylpyruvate dioxygenase: hppD (KQS_13615).
- L-Phenylalanine => 2-Phenylacetamide. L-Phenylalanine + Oxygen <=> 2-Phenylacetamide + CO2 (R00698, EC 1.11.1.21). Catalysed by catalase-peroxidase: katG (KQS_12550).
- L-Phenylalanine => L-Tyrosine. Tetrahydrobiopterin + L-Phenylalanine + Oxygen <=> Dihydrobiopterin + L-Tyrosine + H2O (R01795, EC 1.14.16.1). Catalysed by phenylalanine-4-hydroxylase: phhA (KQS_10995).

This pathway is Phenylalanine metabolism - Flavobacterium indicum.
KEGG pathway fin00360
Class: Metabolism > Amino acid metabolism
